Organism: Desulfomicrobium apsheronum. Proteins placed by automatic annotation (unreviewed entries).

Sub-pathway: IMP from hypoxanthine
Step 1 of 1: hypoxanthine phosphoribosyltransferase (EC 2.4.2.8). Genes: SAMN04488082_12515 (A0A1I3ZJV1)
  IMP + diphosphate = hypoxanthine + 5-phospho-alpha-D-ribose 1-diphosphate [RHEA:17973]
  GMP + diphosphate = guanine + 5-phospho-alpha-D-ribose 1-diphosphate [RHEA:25424]

Pathway: IMP biosynthesis via salvage pathway (purine metabolism) in Desulfomicrobium apsheronum.
